MapMan bin: RNA biosynthesis > RNA polymerase II-dependent transcription > transcription termination > R-loop removal
Species: Chara braunii
Database: MapMan bin assignment (PLAZA 5.0)
Identifier: 15.3.6.2
Parent bin: RNA biosynthesis > RNA polymerase II-dependent transcription > transcription termination
Child terms with annotated genes: RNA biosynthesis > RNA polymerase II-dependent transcription > transcription termination > R-loop removal > R-loop reader protein (ALBA1/2) (2); RNA biosynthesis > RNA polymerase II-dependent transcription > transcription termination > R-loop removal > ribonuclease (RNH1) (2)

RNA biosynthesis > RNA polymerase II-dependent transcription > transcription termination > R-loop removal > R-loop reader protein (ALBA1/2) (2):
CBR_g12582, CBR_g6588

RNA biosynthesis > RNA polymerase II-dependent transcription > transcription termination > R-loop removal > ribonuclease (RNH1) (2):
CBR_g10975, CBR_g30818
